One subsystem of Gut microbiome atlas model msp_0177, a genome-scale metabolic model of unclassified Lachnoclostridium (metagenomic species pangenome msp_0177): 3 reactions.
The model file names no subsystems; reactions are grouped by the subsystem or pathway that their identifiers have in BiGG, VMH, KEGG or MetaCyc, so a group may be only a fragment of its pathway.

- L-Lysine <=> L-beta-Lysine in the cytosol. L-Lysine 2,3-aminomutase (EC 5.4.3.2), no gene assigned.
- L-Lysine + H+ => CO2 + Cadaverine in the cytosol. L-Lysine carboxy-lyase (EC 4.1.1.18), no gene assigned.
- Glycine + 4-Trimethylammoniobutanal <=> 3-Hydroxy-N6,N6,N6-trimethyl-L-lysine in the cytosol. 5,10-Methylenetetrahydrofolate:glycine hydroxymethyltransferase (EC 2.1.2.1, 4.1.2.-), no gene assigned.

Subsystem: Lysine degradation